RNA biosynthesis > transcriptional regulation > transcription factor (PLATZ)
Physcomitrium patens, MapMan bin assignment (MapMan store resource 542)

Identifier: 15.5.40
Parent bin: RNA biosynthesis > transcriptional regulation

Genes assigned to this bin (14):
- pp3c8_4000v3.1
- pp3c4_12320v3.1
- pp3c9_19170v3.1
- pp3c18_12270v3.1
- pp3c13_4760v3.1
- pp3c10_12560v3.1
- pp3c18_12180v3.1
- pp3c15_23190v3.1
- pp3c26_11480v3.1
- pp3c21_11530v3.1
- pp3c3_19680v3.1
- pp3c3_3180v3.1
- pp3c4_30530v3.1
- pp3c21_8120v3.1
